Fructose and mannose metabolism - Polynucleobacter sp. SHI2
KEGG pathway poly00051
Organism: Polynucleobacter sp. SHI2 (Prokaryotes > Bacteria > Betaproteobacteria > Polynucleobacter)
The steps and any description are KEGG's general ones. This genome's genes are matched to them by orthology.
Class: Metabolism > Carbohydrate metabolism

[GDP-Man biosynthesis, Fru-6P => GDP-Man (module M01000, complete in this genome)]
(1) D-Fructose 6-phosphate <=> D-Mannose 6-phosphate. D-Mannose 6-phosphate <=> D-Fructose 6-phosphate (R00772, EC 5.3.1.8). Catalysed by mannose-1-phosphate guanylyltransferase / mannose-6-phosphate isomerase: wbpW (PSHI2_02750).
(2) D-Mannose 6-phosphate <=> D-Mannose 1-phosphate (R01818, EC 5.4.2.8). Catalysed by phosphomannomutase / phosphoglucomutase: pgm (PSHI2_17150).
(3) D-Mannose 1-phosphate => GDP-mannose. GTP + D-Mannose 1-phosphate <=> Diphosphate + GDP-mannose (R00885, EC 2.7.7.13). Catalysed by mannose-1-phosphate guanylyltransferase / mannose-6-phosphate isomerase: wbpW.

[GDP-6-deoxy-Tal biosynthesis, GDP-Man => GDP-6-deoxy-Tal (module M01019, complete in this genome)]
(1) GDP-mannose => GDP-4-dehydro-6-deoxy-D-mannose. GDP-mannose <=> GDP-4-dehydro-6-deoxy-D-mannose + H2O (R00888, EC 4.2.1.47). Catalysed by GDPmannose 4,6-dehydratase: gmd (PSHI2_02880).
(2) GDP-4-dehydro-6-deoxy-D-mannose => GDP-6-deoxy-D-talose. GDP-6-deoxy-D-talose + NAD+ <=> GDP-4-dehydro-6-deoxy-D-mannose + NADH + H+ (R03396, EC 1.1.1.135). Catalysed by GDP-6-deoxy-D-talose 4-dehydrogenase: PSHI2_02890. Alternatively: GDP-6-deoxy-D-talose + NADP+ <=> GDP-4-dehydro-6-deoxy-D-mannose + NADPH + H+ (R03398, EC 1.1.1.135). Catalysed by GDP-6-deoxy-D-talose 4-dehydrogenase: PSHI2_02890.

[Further reactions]
  D-Fructose 1,6-bisphosphate => D-Fructose 6-phosphate. D-Fructose 1,6-bisphosphate + H2O <=> D-Fructose 6-phosphate + Orthophosphate (R00762, EC 3.1.3.11). Catalysed by fructose-1,6-bisphosphatase I: fbp (PSHI2_06080).
  D-Fructose 1,6-bisphosphate <=> D-Glyceraldehyde 3-phosphate. D-Fructose 1,6-bisphosphate <=> Glycerone phosphate + D-Glyceraldehyde 3-phosphate (R01068, EC 4.1.2.13). Catalysed by fructose-bisphosphate aldolase, class II: cbbA (PSHI2_20890).
  D-Glyceraldehyde 3-phosphate <=> Glycerone phosphate (R01015, EC 5.3.1.1). Catalysed by triosephosphate isomerase (TIM): tpiA (PSHI2_06430).
  D-Fructose 1-phosphate <=> Glycerone phosphate + D-Glyceraldehyde (R02568, EC 4.1.2.13). Catalysed by fructose-bisphosphate aldolase, class II: cbbA.
  D-Mannose => D-Mannose 6-phosphate. Protein N(pi)-phospho-L-histidine + D-Mannose <=> Protein histidine + D-Mannose 6-phosphate (R02630, EC 2.7.1.191). Catalysed by mannose PTS system EIIA component: PSHI2_22480.

[Modules complete in this genome]
  GDP-Man biosynthesis, Fru-6P => GDP-Man (M01000)
  GDP-6-deoxy-Tal biosynthesis, GDP-Man => GDP-6-deoxy-Tal (M01019)
